EMBL GEMs Deinococcus radiodurans R1: Nucleotides and nucleic acids
Organism: Deinococcus radiodurans R1
10 reactions and 9 genes.
The model file names no subsystems; reactions are grouped by the subsystem or pathway that their identifiers have in BiGG, VMH, KEGG or MetaCyc, so a group may be only a fragment of its pathway.

1. 3  nucleotidase  3  AMP, EC 3.1.3.6
   H2O + 3'-AMP -> Adenosine + Phosphate  (cytosol)
   Genes: NP_295459.1

2. 3  nucleotidase  3  UMP, EC 3.1.3.6
   H2O + 3'-UMP -> Phosphate + Uridine  (cytosol)
   Genes: NP_295459.1

3. 3  nucleotidase  3  cMP, EC 3.1.3.6
   H2O + 3'-cmp -> Cytidine + Phosphate  (cytosol)
   Genes: NP_295459.1

4. 3  nucleotidase  guanosine 3  phosphate, EC 3.1.3.6
   H2O + 3'-GMP -> Guanosine + Phosphate  (cytosol)
   Genes: NP_295459.1

5. Deoxycytidine kinase, EC 2.7.1.145, 2.7.1.213, 2.7.1.74
   ATP + Deoxycytidine -> ADP + DCMP + H+  (cytosol)
   Genes: NP_294021.1

6. Deoxyinosine kinase
   ATP + Deoxyinosine -> ADP + DIMP  (cytosol)
   Genes: NP_294022.1

7. NAD kinase  dTTP, EC 2.7.1.23
   DTTP + NAD+ -> DTDP + H+ + NADP+  (cytosol)

8. Phosphoribosylformylglycinamidine synthase, EC 6.3.5.3
   ATP + N2-Formyl-N1-(5-phospho-D-ribosyl)glycinamide + L-Glutamine + H2O -> ADP + 2-(Formamido)-N1-(5-phospho-D-ribosyl)acetamidine + L-Glutamate + 2 H+ + Phosphate  (cytosol)
   Genes: NP_293946.1 and NP_293947.1 and NP_293948.1

9. Phosphoribosylaminoimidazole synthetase, EC 6.3.3.1
   ATP + 2-(Formamido)-N1-(5-phospho-D-ribosyl)acetamidine -> ADP + 5-amino-1-(5-phospho-D-ribosyl)imidazole + H+ + Phosphate  (cytosol)
   Genes: NP_295117.1

10. Uricase, EC 1.7.3.3
   2 H2O + O2 + Urate -> Allantoin + CO2 + Hydrogen peroxide  (cytosol)
   Genes: NP_294882.1 or NP_294885.1